# Mmp10
Organism: Mus musculus (translated from human by orthology)
Identifier: O55123
Protein name: Stromelysin-2

Regulation collected from pathway and interaction resources:
1. Mef2a (Myocyte-specific enhancer factor 2A) induces transcription of Mmp10 [ENCODE-distal, ExTRI, TRRUST, DoRothEA confidence D; PMID 16873063, 18463162, 19935709]
2. Hdac7 (Histone deacetylase 7) represses transcription of Mmp10 [TRRUST; PMID 16873063, 20693714]
3. Ar (Androgen receptor) regulates transcription of Mmp10 [HTRIdb; PMID 20610535]
4. Ctcf (Transcriptional repressor CTCF) represses transcription of Mmp10 [ORegAnno, PAZAR, DoRothEA confidence A; PMID 22951020]
5. Ets1 (Protein C-ets-1) induces transcription of Mmp10 [TRRUST, DoRothEA confidence D; PMID 20432469]
6. Foxc1 (Forkhead box protein C1) induces transcription of Mmp10 [SIGNOR; PMID 31650548]
7. Foxo1 (Forkhead box protein O1) induces transcription of Mmp10 [TFactS; PMID 16100571]
8. Foxo3 (Forkhead box protein O3) induces transcription of Mmp10 [TFactS; PMID 16100571]
9. Ncoa3 induces transcription of Mmp10 [GEREDB, TRRUST, DoRothEA confidence D; PMID 18162290]
10. Wnt7a (Protein Wnt-7a) induces transcription of Mmp10 [SIGNOR; PMID 29549123]